# Cell cycle organisation > mitosis and meiosis > meiotic recombination > meiotic crossover > class I interference-sensitive crossover pathway > pachytene checkpoint protein (PCH2/CRC1)

Organism: Solanum lycopersicum
Source: MapMan bin assignment (PLAZA 5.0)

Genes assigned to this bin (1):
- Solyc12g076350.2

Identifier: 13.3.5.5.1.7
Parent bin: Cell cycle organisation > mitosis and meiosis > meiotic recombination > meiotic crossover > class I interference-sensitive crossover pathway
